CTP biosynthesis via salvage pathway in Heyndrickxia sporothermodurans

Class: Pyrimidine metabolism. Proteins placed by automatic annotation (unreviewed entries).

Sub-pathway: CTP from cytidine
Step 1 of 3: uridine/cytidine kinase (EC 2.7.1.48). Genes: udk (B4102_1721, A0A150LFA7)
  uridine + ATP = UMP + ADP + H(+) [RHEA:16825]
  cytidine + ATP = CMP + ADP + H(+) [RHEA:24674]
